One subsystem of AGORA2 Prevotella maculosa OT 289, a genome-scale metabolic model of Prevotella maculosa OT 289, version 2.01: 46 reactions and 25 genes.
Reactions are grouped by the subsystem they have in other AGORA2 strains.

1. 2,3-Cyclic UMP 3-nucleotidohydrolase, EC 3.1.4.16
   2,3-cyclic UMP(1-) + Water => 3-UMP(2-) + proton  (cytoplasm)
   Genes: HMPREF9944_RS05840 or HMPREF9944_RS11195
   MetaNetX MNXR34

2. 2,3-Cyclic CMP 3-nucleotidohydrolase, EC 3.1.4.16
   2,3-Cyclic CMP + Water => 3-cmp + proton  (cytoplasm)
   Genes: HMPREF9944_RS11195 or HMPREF9944_RS05840
   MetaNetX MNXR35

3. 2,3-Cyclic AMP 3-nucleotidohydrolase, EC 3.1.4.16
   2,3-Cyclic AMP + Water => 3-AMP(2-) + proton  (cytoplasm)
   Genes: HMPREF9944_RS05840 or HMPREF9944_RS11195
   MetaNetX MNXR36

4. 2,3-Cyclic GMP 3-nucleotidohydrolase, EC 3.1.4.16
   2,3-Cyclic GMP + Water => 3-GMP + proton  (cytoplasm)
   Genes: HMPREF9944_RS05840 or HMPREF9944_RS11195
   MetaNetX MNXR37

5. Adenylate Kinase, EC 2.7.4.3
   AMP + ATP <=> 2 ADP  (cytoplasm)
   Genes: HMPREF9944_RS04375
   Rhea 12976; KEGG R00127; MetaNetX MNXR95450

6. Adenylate Cyclase, EC 4.6.1.1
   ATP => 3,5-cyclic AMP(1-) + Diphosphate  (cytoplasm)
   Genes: HMPREF9944_RS12775 or HMPREF9944_RS12770 or HMPREF9944_RS12775 or HMPREF9944_RS12770
   Rhea 15392; KEGG R00089; MetaNetX MNXR95444

7. ADPribose Diphosphatase, EC 3.6.1.13
   ADPribose + Water => AMP + 2 proton + alpha-D-Ribose 5-phosphate  (cytoplasm)
   Genes: HMPREF9944_RS08105
   MetaNetX MNXR95480

8. Adenylosuccinate Synthase, EC 6.3.4.4
   L-aspartate + GTP + IMP => N6-(1,2-Dicarboxyethyl)-AMP + GDP + 2 proton + hydrogenphosphate  (cytoplasm)
   Genes: HMPREF9944_RS10985
   Rhea 15756; KEGG R01135; MetaNetX MNXR95495

9. 3, 5-Bisphosphate Nucleotidase, EC 3.1.3.7, 3.1.3.97
   Water + adenosine 3,5-bismonophosphate(4-) => AMP + hydrogenphosphate  (cytoplasm)
   Rhea 10043; KEGG R00188; MetaNetX MNXR96321

10. ATPcytidine 5-Phosphotransferase, EC 2.7.1.213, 2.7.1.48
   ATP + Cytidine => ADP + CMP + proton  (cytoplasm)
   Genes: HMPREF9944_RS09275 or HMPREF9944_RS06335
   Rhea 24677; KEGG R00513; MetaNetX MNXR97041

11. cytidine kinase (GTP), EC 2.7.1.213, 2.7.1.48
   Cytidine + GTP => CMP + GDP + proton  (cytoplasm)
   Genes: HMPREF9944_RS06335 or HMPREF9944_RS09275
   Rhea 28165; KEGG R00517; MetaNetX MNXR97042

12. ITPcytidine 5-phosphotransferase, EC 2.7.4.14
   Cytidine + ITP(3-) => CMP + proton + IDP(3-)  (cytoplasm)
   Genes: HMPREF9944_RS05595 or HMPREF9944_RS05450
   MetaNetX MNXR73711

13. Cytidylate Kinase (CMP), EC 2.7.4.14, 2.7.4.25
   ATP + CMP <=> ADP + CDP  (cytoplasm)
   Genes: HMPREF9944_RS05595 or HMPREF9944_RS05450
   Rhea 11603; KEGG R00512; MetaNetX MNXR97047

14. Cytidylate Kinase (dCMP), EC 2.7.4.13, 2.7.4.14, 2.7.4.25
   ATP + dCMP <=> ADP + dCDP  (cytoplasm)
   Genes: HMPREF9944_RS05450 or HMPREF9944_RS05595
   Rhea 25097; KEGG R01665; MetaNetX MNXR97053

15. Deoxyuridine Kinase (ATP:Deoxyuridine), EC 2.7.1.145, 2.7.1.21
   ATP + Deoxyuridine => ADP + dUMP + proton  (cytoplasm)
   Genes: HMPREF9944_RS07365
   Rhea 28209; KEGG R02099; MetaNetX MNXR97817

16. Deoxyuridine Phosphorylase, EC 2.4.2.1, 2.4.2.2, 2.4.2.3, 2.4.2.4
   Deoxyuridine + hydrogenphosphate <=> 2-Deoxy-D-ribose 1-phosphate + uracil  (cytoplasm)
   Genes: HMPREF9944_RS00440 or HMPREF9944_RS11780
   Rhea 22827; KEGG R02484; MetaNetX MNXR97818

17. IMP Dehydrogenase, EC 1.1.1.205
   Water + IMP + Nicotinamide adenine dinucleotide => proton + Nicotinamide adenine dinucleotide - reduced + Xanthosine 5-phosphate  (cytoplasm)
   Genes: HMPREF9944_RS07155
   Rhea 11711; KEGG R01130; MetaNetX MNXR100830

18. GMP Synthase, EC 6.3.5.2
   ATP + L-glutamine + Water + Xanthosine 5-phosphate => AMP + L-glutamate + GMP + 2 proton + Diphosphate  (cytoplasm)
   Genes: HMPREF9944_RS11560
   Rhea 11683; KEGG R01231; MetaNetX MNXR100384

19. Guanylate Kinase (GMP:ATP), EC 2.7.4.8
   ATP + GMP <=> ADP + GDP  (cytoplasm)
   Genes: HMPREF9944_RS09145
   Rhea 20783; KEGG R00332; MetaNetX MNXR100144

20. guanylate kinase (GMPdATP), EC 2.7.4.8
   dATP + GMP <=> dADP + GDP  (cytoplasm)
   Genes: HMPREF9944_RS09145
   MetaNetX MNXR69139

21. ATP:AMP Phosphotransferase Ec:2.7.4.11
   ATP + dAMP(2-) <=> ADP + dADP  (cytoplasm)
   Genes: HMPREF9944_RS04375
   MetaNetX MNXR68634

22. 5-Nucleotidase (GMP), EC 3.1.3.5
   GMP + Water => Guanosine + hydrogenphosphate  (cytoplasm)
   Genes: HMPREF9944_RS04485 or HMPREF9944_RS11195 or HMPREF9944_RS05840 or HMPREF9944_RS04490
   Rhea 27717; KEGG R01227; MetaNetX MNXR100381

23. 5-Nucleotidase (XMP), EC 3.1.3.5
   Water + Xanthosine 5-phosphate => hydrogenphosphate + xanthosine  (cytoplasm)
   Genes: HMPREF9944_RS11195 or HMPREF9944_RS05840 or HMPREF9944_RS04490 or HMPREF9944_RS04485
   Rhea 28533; KEGG R02719; MetaNetX MNXR102029

24. Purine-Nucleoside Phosphorylase (Xanthosine), EC 2.4.2.-, 2.4.2.1
   hydrogenphosphate + xanthosine <=> alpha-D-Ribose 1-phosphate + Xanthine  (cytoplasm)
   Genes: HMPREF9944_RS00440 or HMPREF9944_RS11780
   Rhea 27641; KEGG R02297; MetaNetX MNXR103349

25. Purine-Nucleoside Phosphorylase (Adenosine), EC 2.4.2.1
   Adenosine + hydrogenphosphate <=> Adenine + alpha-D-Ribose 1-phosphate  (cytoplasm)
   Genes: HMPREF9944_RS11780 or HMPREF9944_RS00440
   Rhea 27645; KEGG R01561; MetaNetX MNXR103343

26. Nucleoside-Diphosphate Kinase (ATP:GDP), EC 2.7.4.6
   ATP + GDP <=> ADP + GTP  (cytoplasm)
   Rhea 27689; KEGG R00330; MetaNetX MNXR96119

27. Nucleoside-Diphosphate Kinase (ATP:UDP), EC 2.7.4.6
   ATP + UDP <=> ADP + UTP  (cytoplasm)
   Rhea 25101; KEGG R00156; MetaNetX MNXR101935

28. CTP Synthase (NH3), EC 6.3.4.2
   ATP + Ammonium + UTP => ADP + CTP + 2 proton + hydrogenphosphate  (cytoplasm)
   Genes: HMPREF9944_RS11980
   Rhea 16600; KEGG R00571; MetaNetX MNXR96944

29. ribonucleoside-triphosphate reductase (CTP), EC 1.17.4.2
   CTP + Reduced thioredoxin => dCTP + Water + Oxidized thioredoxin  (cytoplasm)
   Genes: HMPREF9944_RS00755
   KEGG R02022; MetaNetX MNXR104076

30. UTPcytidine 5-phosphotransferase, EC 2.7.1.48
   Cytidine + UTP => CMP + proton + UDP  (cytoplasm)
   Genes: HMPREF9944_RS06335 or HMPREF9944_RS09275
   MetaNetX MNXR73672

31. ribonucleoside-triphosphate reductase (UTP), EC 1.17.4.2
   Reduced thioredoxin + UTP => dUTP + Water + Oxidized thioredoxin  (cytoplasm)
   Genes: HMPREF9944_RS00755
   KEGG R02023; MetaNetX MNXR104079

32. 5-Nucleotidase (AMP), EC 3.1.3.5
   AMP + Water => Adenosine + hydrogenphosphate  (cytoplasm)
   Genes: HMPREF9944_RS04490 or HMPREF9944_RS05840 or HMPREF9944_RS11195 or HMPREF9944_RS04485
   Rhea 29378; KEGG R00183; MetaNetX MNXR102037

33. guanosine-3,5-bis(diphosphate) 3-diphosphatase, EC 3.1.7.2
   Water + Guanosine 3,5-bis(diphosphate) => GDP + Diphosphate  (cytoplasm)
   Genes: HMPREF9944_RS06580
   MetaNetX MNXR69771

34. ribonucleoside-triphosphate reductase (ATP), EC 1.17.4.2
   ATP + Reduced thioredoxin => dATP + Water + Oxidized thioredoxin  (cytoplasm)
   Genes: HMPREF9944_RS00755
   KEGG R02014; MetaNetX MNXR104070

35. ribonucleoside-triphosphate reductase (GTP), EC 1.17.4.2
   GTP + Reduced thioredoxin => dGTP + Water + Oxidized thioredoxin  (cytoplasm)
   Genes: HMPREF9944_RS00755
   KEGG R02020; MetaNetX MNXR104073

36. Nucleoside triphosphate tripolyhydrolase, EC 3.1.5.1
   dGTP + Water => Deoxyguanosine + triphosphate(5-)  (cytoplasm)
   Genes: HMPREF9944_RS03450
   MetaNetX MNXR69563

37. ATP:Deoxyguanosine 5-Phosphotransferase, EC 2.7.1.113
   ATP + Deoxyguanosine => ADP + dGMP + proton  (cytoplasm)
   Genes: (HMPREF9944_RS09960 or HMPREF9944_RS09955) and (HMPREF9944_RS09955 or HMPREF9944_RS09960)
   MetaNetX MNXR1527

38. Deoxyguanylate Kinase (dGMP:ATP), EC 2.7.4.12, 2.7.4.13, 2.7.4.8
   ATP + dGMP <=> ADP + dGDP  (cytoplasm)
   Genes: HMPREF9944_RS09145
   Rhea 12700; KEGG R02090; MetaNetX MNXR97320

39. 5-Nucleotidase (dGMP), EC 3.1.3.5, 3.1.3.89
   dGMP + Water => Deoxyguanosine + hydrogenphosphate  (cytoplasm)
   Genes: HMPREF9944_RS04485 or HMPREF9944_RS11195 or HMPREF9944_RS04490 or HMPREF9944_RS05840
   Rhea 29382; KEGG R01968; MetaNetX MNXR102038

40. adenylate kinase (Inorganic triphosphate), EC 2.7.4.3
   AMP + triphosphate(5-) <=> ADP + Diphosphate  (cytoplasm)
   Genes: HMPREF9944_RS04375
   MetaNetX MNXR480

41. Thymidine Kinase (ATP:Thymidine), EC 2.7.1.145, 2.7.1.21
   ATP + Thymidine => ADP + dTMP + proton  (cytoplasm)
   Genes: HMPREF9944_RS07365
   KEGG R01567; MetaNetX MNXR104885

42. DTMP Kinase, EC 2.7.4.12, 2.7.4.13, 2.7.4.9
   ATP + dTMP => ADP + dTDP  (cytoplasm)
   Rhea 13520; KEGG R02094; MetaNetX MNXR97804

43. Nucleoside-Diphosphate Kinase (ATP:dTDP), EC 2.7.4.6
   ATP + dTDP <=> ADP + dTTP  (cytoplasm)
   Rhea 27685; KEGG R02093; MetaNetX MNXR101937

44. UMP Kinase, EC 2.7.4.14, 2.7.4.22, 2.7.4.4
   ATP + UMP <=> ADP + UDP  (cytoplasm)
   KEGG R00158; MetaNetX MNXR105118

45. Deoxyadenosine Kinase, EC 2.7.1.145, 2.7.1.74, 2.7.1.76
   ATP + 2-deoxyadenosine => ADP + dAMP(2-) + proton  (cytoplasm)
   Genes: (HMPREF9944_RS09960 or HMPREF9944_RS09955) and (HMPREF9944_RS09960 or HMPREF9944_RS09955)
   Rhea 23455; KEGG R02089; MetaNetX MNXR97079

46. 5-Nucleotidase (dAMP), EC 3.1.3.5, 3.1.3.89
   dAMP(2-) + Water => 2-deoxyadenosine + hydrogenphosphate  (cytoplasm)
   Genes: HMPREF9944_RS04485 or HMPREF9944_RS11195 or HMPREF9944_RS04490 or HMPREF9944_RS05840
   Rhea 29374; KEGG R02088; MetaNetX MNXR102036

Subsystem: Nucleotide interconversion